Propanoyl-CoA degradation in Aotus nancymaae

Class: Metabolic intermediate metabolism. Proteins placed by automatic annotation (unreviewed entries).

Sub-pathway: succinyl-CoA from propanoyl-CoA
Step 1 of 3: propionyl-CoA carboxylase (EC 6.4.1.3). Genes: ENSANAG00000031162.1 (A0A2K5E145)
  propanoyl-CoA + hydrogencarbonate + ATP = (S)-methylmalonyl-CoA + ADP + phosphate + H(+) [RHEA:23720]
  butanoyl-CoA + hydrogencarbonate + ATP = (2S)-ethylmalonyl-CoA + ADP + phosphate + H(+) [RHEA:59520]
